Organism: Microvirga guangxiensis. Proteins placed by automatic annotation (unreviewed entries).

Sub-pathway: heme O from protoheme
Step 1 of 1: heme o synthase (EC 2.5.1.141). Genes: ctaB (SAMN02927923_02720, A0A1G5JL77)
  heme b + (2E,6E)-farnesyl diphosphate + H2O = Fe(II)-heme o + diphosphate [RHEA:28070]

Pathway: heme O biosynthesis (porphyrin-containing compound metabolism) in Microvirga guangxiensis.
